Organism: Brassica rapa
Source: MapMan bin assignment (PLAZA 5.0)

Nucleocytoplasmic transport (106):
BraA07t31630Z, BraSC256t45934Z, BraA01t04501Z, BraA06t24267Z, BraA08t34548Z, BraA07t31429Z, BraA06t23919Z, BraA10t45069Z, BraA09t40430Z, BraA07t29494Z, BraA06t26105Z, BraA08t35481Z, BraA01t04592Z, BraA09t40904Z, BraA10t42417Z, BraA02t08784Z, BraA03t13590Z, BraA03t10281Z, BraA06t27759Z, BraA01t04231Z, BraA07t28982Z, BraA06t23812Z, BraA03t14058Z, BraA05t21326Z, BraA09t39369Z,
BraA04t15960Z, BraA10t44067Z, BraA04t18629Z, BraA10t43339Z, BraA01t03995Z, BraA07t30005Z, BraA05t22343Z, BraA08t35259Z, BraA02t06462Z, BraA03t12796Z, BraA09t41998Z, BraA10t43180Z, BraA07t31947Z, BraA06t26690Z, BraA10t44106Z, BraA09t36426Z, BraA05t22948Z, BraA03t10964Z, BraA09t37122Z, BraA09t39334Z, BraA08t34594Z, BraA02t04742Z, BraA10t45109Z, BraA07t30364Z, BraA07t28940Z,
BraA05t22069Z, BraA03t15077Z, BraA08t32112Z, BraA05t22146Z, BraA07t28204Z, BraA03t12297Z, BraA08t35313Z, BraA02t07320Z, BraA05t20321Z, BraA02t07322Z, BraA05t19126Z, BraA05t21345Z, BraA03t14805Z, BraA07t30088Z, BraA07t30322Z, BraA02t05946Z, BraA02t05535Z, BraA06t23402Z, BraA09t41703Z, BraA05t23043Z, BraA01t00184Z, BraA07t30321Z, BraA02t07443Z, BraA02t04869Z, BraA05t19484Z,
BraA04t18485Z, BraA09t37433Z, BraA03t11046Z, BraA02t05548Z, BraA02t05355Z, BraA04t15746Z, BraA10t42827Z, BraA07t31468Z, BraA07t32007Z, BraA07t29729Z, BraA05t20804Z, BraA04t17935Z, BraA01t00511Z, BraA06t25884Z, BraA03t12831Z, BraA09t40475Z, BraA03t10291Z, BraA01t02054Z, BraA08t34603Z, BraA03t10136Z, BraA08t34205Z, BraA01t01834Z, BraA08t33215Z, BraA10t44289Z, BraA09t36758Z,
BraSC90t46704Z, BraA08t35383Z, BraA03t13744Z, BraSC256t45936Z, BraA02t06044Z, BraA09t41545Z

MapMan bin: Protein translocation > nucleus
Identifier: 23.5
Parent bin: Protein translocation
Child terms with annotated genes: Protein translocation > nucleus > nucleocytoplasmic transport (106)
